Ubiquinone and other terpenoid-quinone biosynthesis in unclassified Fournierella (metagenomic species pangenome msp_0583)
Subsystem of Gut microbiome atlas model msp_0583, a genome-scale metabolic model of unclassified Fournierella (metagenomic species pangenome msp_0583). It holds 9 reactions.
The model file names no subsystems; reactions are grouped by the subsystem or pathway that their identifiers have in BiGG, VMH, KEGG or MetaCyc, so a group may be only a fragment of its pathway.

reaction | equation | compartment | EC | gene rule | PMID
rxn00527: L-Tyrosine:2-oxoglutarate aminotransferase | 2-Oxoglutarate + L-Tyrosine <=> L-Glutamate + p-hydroxyphenylpyruvate | cytosol | 2.6.1.1, 2.6.1.1, 2.6.1.9, 2.6.1.5, 2.6.1.57, 2.6.1.9 | - | -
rxn03393: Octaprenyl-hydroxybenzoate decarboxylase | H+ + 3-Octaprenyl-4-hydroxybenzoate => CO2 + 2-Octaprenylphenol | cytosol | 4.1.1.- | - | -
rxn03395: 2-octaprenyl-6-hydroxyphenol methylase | S-Adenosyl-L-methionine + 2-Octaprenyl-6-hydroxyphenol => S-Adenosyl-homocysteine + H+ + 2-Octaprenyl-6-methoxyphenol | cytosol | 2.1.1.64 | - | -
rxn11946: 3-demethylubiquinone-9 3-o-methyltransferase | S-Adenosyl-L-methionine + 2-Octaprenyl-3-methyl-5-hydroxy-6-methoxy-1,4-benzoquinone <=> S-Adenosyl-homocysteine + Ubiquinone-8 | cytosol | 2.1.1.64 | - | -
rxn14029: S-adenosyl-L-methionine:3-polyprenylcatechol 1-O-methyltransferase | S-Adenosyl-L-methionine + 3-Polyprenylcatechol <=> S-Adenosyl-homocysteine + 2-Polyprenyl-6-methoxyphenol | cytosol | 2.1.1.- | - | -
rxn03397 | S-Adenosyl-L-methionine + 2-Octaprenyl-6-methoxy-1,4-benzoquinone => S-Adenosyl-homocysteine + H+ + 2-Octaprenyl-3-methyl-6-methoxy-1,4-benzoquinone | cytosol | 2.1.1.- | - | -
rxn04674 | S-Adenosyl-L-methionine + Demethylphylloquinone => S-Adenosyl-homocysteine + H+ + Vitamin K1 | cytosol | 2.1.1.- | - | -
rxn06831: s-adenosylmethione:2-demethylmenaquinol methyltransferase | S-Adenosyl-L-methionine + H+ + 2dmmq7 => S-Adenosyl-homocysteine + mql7 | cytosol | 2.1.1.- | - | -
rxn11642 | CO2 + 2-Polyprenylphenol <=> H+ + 4-Hydroxy-3-polyprenylbenzoate | cytosol | 4.1.1.- | - | -